D-glucarate degradation in Pandoraea terrae

Class: Carbohydrate acid metabolism. Proteins placed by automatic annotation (unreviewed entries).

Sub-pathway: 2,5-dioxopentanoate from D-glucarate
Step 1 of 2: glucarate dehydratase (EC 4.2.1.40). Genes: gudD_2 (PTE30175_03170, A0A5E4WI94)
  D-glucarate = 5-dehydro-4-deoxy-D-glucarate + H2O [RHEA:14573]
Step 2 of 2: 5-dehydro-4-deoxyglucarate dehydratase (EC 4.2.1.41). Genes: PTE30175_03166 (A0A5E4WJR5)
  5-dehydro-4-deoxy-D-glucarate + H(+) = 2,5-dioxopentanoate + CO2 + H2O [RHEA:24608]
